# KEGG_PHOSPHOETHANOLAMINE_N-METHYLTRANSFERASE

Organism: Populus trichocarpa
Source: PlantGSEA

phosphoethanolamine N-methyltransferase

Genes (2):
- Potri.015G039000
- Potri.012G047400
